Citrate cycle (TCA cycle) - Catellatospora sp. IY07-71
KEGG pathway cati00020
Organism: Catellatospora sp. IY07-71 (Prokaryotes > Bacteria > Actinomycetota > Catellatospora)
Derived from the reference map by orthology, which does not show that the pathway is active here.
Class: Metabolism > Carbohydrate metabolism

[Citrate cycle (TCA cycle, Krebs cycle) (module M00009, complete in this genome)]
Step 1: Acetyl-CoA + Oxaloacetate <=> Citrate. Citrate + CoA <=> Acetyl-CoA + H2O + Oxaloacetate (R00351, EC 2.3.3.1). Catalysed by citrate synthase: gltA (CS0771_03020), CS0771_17130.
Step 2: Citrate <=> Isocitrate. Citrate <=> cis-Aconitate + H2O (R01325, EC 4.2.1.3). Catalysed by aconitate hydratase: CS0771_71720. Then: Isocitrate <=> cis-Aconitate + H2O (R01900, EC 4.2.1.3). Catalysed by aconitate hydratase: CS0771_71720. Alternatively: Citrate <=> Isocitrate (R01324, EC 4.2.1.3). Catalysed by aconitate hydratase: CS0771_71720.
Step 3: Isocitrate => 2-Oxoglutarate. Isocitrate + NADP+ <=> Oxalosuccinate + NADPH + H+ (R01899, EC 1.1.1.42). Catalysed by isocitrate dehydrogenase: icd (CS0771_05820). Then: Oxalosuccinate <=> 2-Oxoglutarate + CO2 (R00268, EC 1.1.1.42). Catalysed by isocitrate dehydrogenase: icd. Alternatively: Isocitrate + NADP+ <=> 2-Oxoglutarate + CO2 + NADPH + H+ (R00267, EC 1.1.1.42). Catalysed by isocitrate dehydrogenase: icd.
Step 4: 2-Oxoglutarate + Enzyme N6-(lipoyl)lysine => [Dihydrolipoyllysine-residue succinyltransferase] S-succinyldihydrolipoyllysine. 2-Oxoglutarate + Thiamin diphosphate <=> 3-Carboxy-1-hydroxypropyl-ThPP + CO2 (R00621, EC 1.2.4.2). Catalysed by multifunctional 2-oxoglutarate metabolism enzyme: kgd (CS0771_20760). Then: 3-Carboxy-1-hydroxypropyl-ThPP + Enzyme N6-(lipoyl)lysine <=> [Dihydrolipoyllysine-residue succinyltransferase] S-succinyldihydrolipoyllysine + Thiamin diphosphate (R03316, EC 1.2.4.2). Catalysed by multifunctional 2-oxoglutarate metabolism enzyme: kgd. Alternatively: 2-Oxoglutarate + Enzyme N6-(lipoyl)lysine <=> [Dihydrolipoyllysine-residue succinyltransferase] S-succinyldihydrolipoyllysine + CO2 (R01700, EC 1.2.4.2). Catalysed by multifunctional 2-oxoglutarate metabolism enzyme: kgd.
Step 5: [Dihydrolipoyllysine-residue succinyltransferase] S-succinyldihydrolipoyllysine <=> Succinyl-CoA + Enzyme N6-(dihydrolipoyl)lysine. Succinyl-CoA + Enzyme N6-(dihydrolipoyl)lysine <=> CoA + [Dihydrolipoyllysine-residue succinyltransferase] S-succinyldihydrolipoyllysine (R02570, EC 2.3.1.61). Catalysed by multifunctional 2-oxoglutarate metabolism enzyme: kgd.
Step 6: Enzyme N6-(dihydrolipoyl)lysine <=> Enzyme N6-(lipoyl)lysine. Enzyme N6-(dihydrolipoyl)lysine + NAD+ <=> Enzyme N6-(lipoyl)lysine + NADH + H+ (R07618, EC 1.8.1.4). Catalysed by dihydrolipoyl dehydrogenase: pdhD_2 (CS0771_74850).
- Alternative to steps 4-5: 2-Oxoglutarate <=> Succinyl-CoA. 2 Reduced ferredoxin + Succinyl-CoA + CO2 + 2 H+ <=> 2 Oxidized ferredoxin + 2-Oxoglutarate + CoA (R01197, EC 1.2.7.11, 1.2.7.3). Catalysed by 2-oxoglutarate/2-oxoacid ferredoxin oxidoreductase subunit alpha: CS0771_08360; 2-oxoglutarate/2-oxoacid ferredoxin oxidoreductase subunit beta: CS0771_08370.
Step 7: Succinyl-CoA <=> Succinate. ATP + Succinate + CoA <=> ADP + Orthophosphate + Succinyl-CoA (R00405, EC 6.2.1.5). Catalysed by succinyl-CoA synthetase alpha subunit: CS0771_06000; succinyl-CoA synthetase beta subunit: sucC1 (CS0771_06010).
Step 8: Succinate <=> Fumarate. Quinone + Succinate <=> Hydroquinone + Fumarate (R02164, EC 1.3.5.1). Catalysed by succinate dehydrogenase flavoprotein subunit: sdhA_2 (CS0771_51410), sdhA_1 (CS0771_19380); succinate dehydrogenase iron-sulfur subunit: CS0771_51420, CS0771_19370; succinate dehydrogenase cytochrome b subunit: CS0771_51400.
Step 9: Fumarate <=> (S)-Malate. (S)-Malate <=> Fumarate + H2O (R01082, EC 4.2.1.2). Catalysed by fumarate hydratase, class I: CS0771_09940; fumarate hydratase, class II: fumC (CS0771_09870).
Step 10: (S)-Malate <=> Oxaloacetate. (S)-Malate + NAD+ <=> Oxaloacetate + NADH + H+ (R00342, EC 1.1.1.37). Catalysed by malate dehydrogenase: mdh (CS0771_05850).

[Pyruvate oxidation, pyruvate => acetyl-CoA (module M00307, complete in this genome)]
Step 1: Pyruvate + Thiamin diphosphate => 2-(alpha-Hydroxyethyl)thiamine diphosphate. Pyruvate + Thiamin diphosphate <=> 2-(alpha-Hydroxyethyl)thiamine diphosphate + CO2 (R00014, EC 1.2.4.1). Catalysed by pyruvate dehydrogenase E1 component subunit alpha: pdhA_2 (CS0771_53650); pyruvate dehydrogenase E1 component subunit beta: CS0771_53640; pyruvate dehydrogenase E1 component: aceE (CS0771_75590).
Step 2: 2-(alpha-Hydroxyethyl)thiamine diphosphate + Enzyme N6-(lipoyl)lysine <=> [Dihydrolipoyllysine-residue acetyltransferase] S-acetyldihydrolipoyllysine + Thiamin diphosphate (R03270, EC 1.2.4.1). Catalysed by pyruvate dehydrogenase E1 component subunit alpha: pdhA_2; pyruvate dehydrogenase E1 component subunit beta: CS0771_53640; pyruvate dehydrogenase E1 component: aceE.
Step 3: [Dihydrolipoyllysine-residue acetyltransferase] S-acetyldihydrolipoyllysine <=> Acetyl-CoA + Enzyme N6-(dihydrolipoyl)lysine. Acetyl-CoA + Enzyme N6-(dihydrolipoyl)lysine <=> CoA + [Dihydrolipoyllysine-residue acetyltransferase] S-acetyldihydrolipoyllysine (R02569, EC 2.3.1.12). Catalysed by pyruvate dehydrogenase E2 component (dihydrolipoyllysine-residue acetyltransferase): CS0771_53630, CS0771_74860.
- Alternative to steps 1-3: Pyruvate => Acetyl-CoA. Pyruvate + CoA + NAD+ <=> Acetyl-CoA + CO2 + NADH + H+ (R00209, EC 1.2.1.104). Catalysed by pyruvate dehydrogenase E1 component subunit alpha: pdhA_2; pyruvate dehydrogenase E1 component subunit beta: CS0771_53640; pyruvate dehydrogenase E1 component: aceE; dihydrolipoyl dehydrogenase: pdhD_2; pyruvate dehydrogenase E2 component (dihydrolipoyllysine-residue acetyltransferase): CS0771_53630, CS0771_74860. Alternatively: 2 Reduced ferredoxin + Acetyl-CoA + CO2 + 2 H+ <=> 2 Oxidized ferredoxin + Pyruvate + CoA (R01196, EC 1.2.7.11). Catalysed by 2-oxoglutarate/2-oxoacid ferredoxin oxidoreductase subunit alpha: CS0771_08360; 2-oxoglutarate/2-oxoacid ferredoxin oxidoreductase subunit beta: CS0771_08370.
Step 4: Enzyme N6-(dihydrolipoyl)lysine <=> Enzyme N6-(lipoyl)lysine. Reaction R07618 (pdhD_2), as in step 6 of module M00009.

[Further reactions]
- Oxaloacetate => Phosphoenolpyruvate. GTP + Oxaloacetate <=> GDP + Phosphoenolpyruvate + CO2 (R00431, EC 4.1.1.32). Catalysed by phosphoenolpyruvate carboxykinase (GTP): pckA_2 (CS0771_54430), pckA_1 (CS0771_18990).
- Oxaloacetate => Phosphoenolpyruvate. ITP + Oxaloacetate <=> IDP + Phosphoenolpyruvate + CO2 (R00726, EC 4.1.1.32). Catalysed by phosphoenolpyruvate carboxykinase (GTP): pckA_2, pckA_1.

[Modules complete in this genome]
- Citrate cycle, first carbon oxidation, oxaloacetate => 2-oxoglutarate (M00010)
- Citrate cycle, second carbon oxidation, 2-oxoglutarate => oxaloacetate (M00011)
- Gluconeogenesis, oxaloacetate => fructose-6P (M00003)
- Citrate cycle (TCA cycle, Krebs cycle) (M00009)
- Pyruvate oxidation, pyruvate => acetyl-CoA (M00307)
